Organism: Flavonifractor plautii 1_3_50AFAA. Proteins placed by automatic annotation (unreviewed entries).

Sub-pathway: XMP from IMP
Step 1 of 1: IMP dehydrogenase (EC 1.1.1.205). Genes: guaB (HMPREF9460_01024, A0A096CNS5)
  IMP + NAD(+) + H2O = XMP + NADH + H(+) [RHEA:11708]

Pathway: XMP biosynthesis via de novo pathway (purine metabolism) in Flavonifractor plautii 1_3_50AFAA.
